L-leucine biosynthesis in Flavobacterium crassostreae

Class: Amino-acid biosynthesis. Proteins placed by automatic annotation (unreviewed entries).

Sub-pathway: L-leucine from 3-methyl-2-oxobutanoate
Step 2 of 4: 3-isopropylmalate dehydratase (EC 4.2.1.33). Genes: LPBF_08005 (A0A1B9E072), leuC (LPBF_08000, A0A1B9E087)
  (2R,3S)-3-isopropylmalate = (2S)-2-isopropylmalate [RHEA:32287]
Step 3 of 4: 3-isopropylmalate dehydrogenase (EC 1.1.1.85). Genes: leuB (LPBF_08035, A0A1B9E057), LPBF_00135 (A0A1B9EAA7)
  (2R,3S)-3-isopropylmalate + NAD(+) = 4-methyl-2-oxopentanoate + CO2 + NADH [RHEA:32271]
